Selenocysteinyl-tRNA(Sec) biosynthesis in Aspergillus sclerotiicarbonarius CBS 121057

Class: Aminoacyl-tRNA biosynthesis. Proteins placed by automatic annotation (unreviewed entries).

Other members. Genes: BO78DRAFT_394628 (A0A319EIH9), BO78DRAFT_467355 (A0A319EIV7)
